Organism: Malus domestica
Source: MapMan bin assignment (PLAZA 5.0)

Genes assigned to this bin (2):
- MD05G1318200
- MD10G1297600

MapMan bin: RNA processing > pre-mRNA splicing > U2-type-intron-specific major spliceosome > U2 small nuclear ribonucleoprotein particle (snRNP) > splicing factor 3B complex > component SF3B2
Identifier: 16.2.1.2.4.2
Parent bin: RNA processing > pre-mRNA splicing > U2-type-intron-specific major spliceosome > U2 small nuclear ribonucleoprotein particle (snRNP) > splicing factor 3B complex
